Chromatin organisation > nucleosome remodeling > SWR1 chromatin remodeling complex > methylation reader component MBD9
Aegilops tauschii, MapMan bin assignment (PLAZA 5.0)

Identifier: 12.4.4.6
Parent bin: Chromatin organisation > nucleosome remodeling > SWR1 chromatin remodeling complex

Genes assigned to this bin (4):
AET5Gv21233000, AET6Gv20429300, AET5Gv21232900, AET5Gv21233600
